MapMan bin: Protein biosynthesis > ribosome biogenesis > small ribosomal subunit (SSU) > SSU proteome > component RPS20
Species: Avicennia marina
Database: MapMan bin assignment (PLAZA 5.0)
Identifier: 17.1.3.1.22
Parent bin: Protein biosynthesis > ribosome biogenesis > small ribosomal subunit (SSU) > SSU proteome

Genes assigned to this bin (3):
- MSTRG.123
- MSTRG.17769
- MSTRG.8810
